Pyridoxal 5'-phosphate biosynthesis in Metarhizium hybridum

Class: Cofactor biosynthesis. Proteins placed by automatic annotation (unreviewed entries).

Member: pyridoxal 5'-phosphate synthase (glutamine hydrolyzing) (EC 4.3.3.6). Genes: MAN_02683 (A0A0B4GPT7)
  aldehydo-D-ribose 5-phosphate + D-glyceraldehyde 3-phosphate + L-glutamine = pyridoxal 5'-phosphate + L-glutamate + phosphate + 3 H2O + H(+) [RHEA:31507]
